# Bacterial secretion system - Pannonibacter phragmitetus
KEGG pathway pphr03070
Organism: Pannonibacter phragmitetus (Prokaryotes > Bacteria > Alphaproteobacteria > Pannonibacter)
Derived from the reference map by orthology, which does not show that the pathway is active here.
Class: Environmental Information Processing > Membrane transport

## Genes
APZ00_21430: type I secretion protein TolC [K12340]
APZ00_18935: preprotein translocase subunit SecD [K03072]
APZ00_07805: preprotein translocase subunit SecD [K12257]
APZ00_18930: preprotein translocase subunit SecF [K03074]
APZ00_21725: preprotein translocase subunit SecE [K03073]
APZ00_17980: preprotein translocase subunit SecG [K03075]
APZ00_12135: hypothetical protein [K03076]
APZ00_21555: preprotein translocase subunit SecY [K03076]
APZ00_18940: preprotein translocase subunit YajC [K03210]
APZ00_03115: insertase [K03217]
APZ00_08285: preprotein translocase subunit SecA [K03070; EC 7.4.2.8]
APZ00_06955: signal recognition particle-docking protein FtsY [K03110]
APZ00_04650: preprotein translocase subunit SecB [K03071]
APZ00_06645: RNA-binding protein [K03106; EC 3.6.5.4]
APZ00_18980: preprotein translocase subunit TatA [K03116]
APZ00_18975: preprotein translocase subunit TatA [K03117]
APZ00_18970: MttB family protein [K03118]
